One subsystem of AGORA2 Klebsiella pneumoniae ERR2221115, a genome-scale metabolic model of Klebsiella pneumoniae ERR2221115, version 2.01: 444 reactions (part 2 of 2).
Reactions are grouped by the subsystem they have in other AGORA2 strains.

- ATP [cytoplasm] + Glycylphenylalanine [periplasm] + H2O [cytoplasm] → ADP [cytoplasm] + Glycylphenylalanine [cytoplasm] + H+ [cytoplasm] + phosphate [cytoplasm]. Glycyl-L-phenylalanine transport via ABC system, periplasmatic, no gene assigned.
- Glycylproline [extracellular] ⇌ Glycylproline [periplasm]. Glycylproline diffusion extracellular to periplasm, no gene assigned.
- ATP [cytoplasm] + Glycylproline [periplasm] + H2O [cytoplasm] → ADP [cytoplasm] + Glycylproline [cytoplasm] + H+ [cytoplasm] + phosphate [cytoplasm]. Glycyl-L-proline transport via ABC system, periplasmatic, no gene assigned.
- Glycyl-L-tyrosine [extracellular] ⇌ Glycyl-L-tyrosine [periplasm]. Glycyl-L-tyrosine diffusion extracellular to periplasm, no gene assigned.
- ATP [cytoplasm] + Glycyl-L-tyrosine [periplasm] + H2O [cytoplasm] → ADP [cytoplasm] + Glycyl-L-tyrosine [cytoplasm] + H+ [cytoplasm] + phosphate [cytoplasm]. Glycyl-L-tyrosine transport via ABC system, periplasmatic, no gene assigned.
- Glycine [extracellular] ⇌ Glycine [periplasm]. Glycine diffusion extracellular to periplasm, no gene assigned.
- Glycine [periplasm] + H+ [periplasm] ⇌ Glycine [cytoplasm] + H+ [cytoplasm]. Glycine Reversible Transport via Proton Symport, periplasmatic, no gene assigned.
- Guanosine [extracellular] ⇌ Guanosine [periplasm]. Guanosine diffusion extracellular to periplasm, no gene assigned.
- Guanosine [periplasm] + H+ [periplasm] ⇌ Guanosine [cytoplasm] + H+ [cytoplasm]. Guanosine Transport in via Proton Symport Reversible, periplasmatic, no gene assigned.
- H2O [extracellular] ⇌ H2O [periplasm]. Water diffusion extracellular to periplasm, no gene assigned.
- H2O [periplasm] ⇌ H2O [cytoplasm]. H2O Transport via Diffusion, periplasmatic, no gene assigned.
- Hydrogen [cytoplasm] ⇌ Hydrogen [periplasm]. hydrogen transport, periplasmatic, no gene assigned.
- Hydrogen [extracellular] ⇌ Hydrogen [periplasm]. Hydrogen diffusion extracellular to periplasm, no gene assigned.
- Hexadecanoate (n-C16:0) [extracellular] ⇌ Hexadecanoate (n-C16:0) [periplasm]. Hexadecanoate (n-C16:0) diffusion extracellular to periplasm, no gene assigned.
- H+ [periplasm] + Hexadecanoate (n-C16:0) [periplasm] → H+ [cytoplasm] + Hexadecanoate (n-C16:0) [cytoplasm]. Hexadecanoate transport via proton symport, periplasmatic, no gene assigned.
- hexanesulfonate [extracellular] ⇌ hexanesulfonate [periplasm]. hexanesulfonate diffusion extracellular to periplasm, no gene assigned.
- ATP [cytoplasm] + H2O [cytoplasm] + hexanesulfonate [periplasm] → ADP [cytoplasm] + H+ [cytoplasm] + hexanesulfonate [cytoplasm] + phosphate [cytoplasm]. hexanesulfonate transport via ABC system, periplasmatic, no gene assigned.
- ATP [cytoplasm] + H2O [cytoplasm] + Hg2+ [cytoplasm] → ADP [cytoplasm] + H+ [cytoplasm] + Hg2+ [periplasm] + phosphate [cytoplasm]. Mercury (Hg+2) ABC transporter, periplasmatic, no gene assigned.
- Hg2+ [extracellular] ⇌ Hg2+ [periplasm]. Hg2+ diffusion extracellular to periplasm, no gene assigned.
- L-histidine [extracellular] ⇌ L-histidine [periplasm]. L-histidine diffusion extracellular to periplasm, no gene assigned.
- ATP [cytoplasm] + H2O [cytoplasm] + L-histidine [periplasm] → ADP [cytoplasm] + H+ [cytoplasm] + L-histidine [cytoplasm] + phosphate [cytoplasm]. L-histidine transport via ABC system, periplasmatic (EC 3.6.3.21), no gene assigned.
- H+ [periplasm] + L-histidine [periplasm] ⇌ H+ [cytoplasm] + L-histidine [cytoplasm]. L-histidine reversible transport via proton symport, periplasmatic, no gene assigned.
- Hypoxanthine [extracellular] ⇌ Hypoxanthine [periplasm]. Hypoxanthine diffusion extracellular to periplasm, no gene assigned.
- Hypoxanthine [periplasm] → Hypoxanthine [cytoplasm]. Hypoxanthine transport irreversible, periplasmatic, no gene assigned.
- H+ [extracellular] ⇌ H+ [periplasm]. proton diffusion extracellular to periplasm, no gene assigned.
- L-isoleucine [extracellular] ⇌ L-isoleucine [periplasm]. L-isoleucine diffusion extracellular to periplasm, no gene assigned.
- ATP [cytoplasm] + H2O [cytoplasm] + L-isoleucine [periplasm] → ADP [cytoplasm] + H+ [cytoplasm] + L-isoleucine [cytoplasm] + phosphate [cytoplasm]. L-isoleucine transport via ABC system, periplasmatic, no gene assigned.
- H+ [periplasm] + L-isoleucine [periplasm] ⇌ H+ [cytoplasm] + L-isoleucine [cytoplasm]. L-isoleucine reversible transport via proton symport, periplasmatic, no gene assigned.
- myo-inositol [extracellular] ⇌ myo-inositol [periplasm]. myo-inositol diffusion extracellular to periplasm, no gene assigned.
- H+ [periplasm] + myo-inositol [periplasm] ⇌ H+ [cytoplasm] + myo-inositol [cytoplasm]. Transport of Inositol via Proton Symport, periplasmatic, no gene assigned.
- Inosine [extracellular] ⇌ Inosine [periplasm]. Inosine diffusion extracellular to periplasm, no gene assigned.
- H+ [periplasm] + Inosine [periplasm] ⇌ H+ [cytoplasm] + Inosine [cytoplasm]. Inosine Transport in via Proton Symport, Reversible, periplasmatic, no gene assigned.
- Isethionic acid [extracellular] ⇌ Isethionic acid [periplasm]. Isethionic acid diffusion extracellular to periplasm, no gene assigned.
- ATP [cytoplasm] + H2O [cytoplasm] + Isethionic acid [periplasm] → ADP [cytoplasm] + H+ [cytoplasm] + Isethionic acid [cytoplasm] + phosphate [cytoplasm]. isethionate transport via ABC system, periplasmatic, no gene assigned.
- Kestopentaose (4 fru, 1 glc inulin-type fructo-oligosaccharide) [extracellular] ⇌ Kestopentaose (4 fru, 1 glc inulin-type fructo-oligosaccharide) [periplasm]. Kestopentaose (4 fru, 1 glc inulin-type fructo-oligosaccharide) diffusion extracellular to periplasm, no gene assigned.
- Kestotetraose (3 fru, 1 glc inulin-type fructo-oligosaccharide) [extracellular] ⇌ Kestotetraose (3 fru, 1 glc inulin-type fructo-oligosaccharide) [periplasm]. Kestotetraose (3 fru, 1 glc inulin-type fructo-oligosaccharide) diffusion extracellular to periplasm, no gene assigned.
- Kestose (2 fru, 1 glc inulin-type fructo-oligosaccharide) [extracellular] ⇌ Kestose (2 fru, 1 glc inulin-type fructo-oligosaccharide) [periplasm]. Kestose (2 fru, 1 glc inulin-type fructo-oligosaccharide) diffusion extracellular to periplasm, no gene assigned.
- potassium [extracellular] ⇌ potassium [periplasm]. potassium diffusion extracellular to periplasm, no gene assigned.
- potassium [periplasm] ⇌ potassium [cytoplasm]. potassium transport via uniport reversible (facilitated diffusion), periplasmatic, no gene assigned.
- H+ [periplasm] + potassium [cytoplasm] → H+ [cytoplasm] + potassium [periplasm]. potassium proton antiporter irreversible, periplasmatic, no gene assigned.
- D-lactate [extracellular] ⇌ D-lactate [periplasm]. D-lactate diffusion extracellular to periplasm, no gene assigned.
- H+ [periplasm] + D-lactate [periplasm] ⇌ H+ [cytoplasm] + D-lactate [cytoplasm]. D-Lactate Transport via Proton Symport, periplasmatic, no gene assigned.
- L-lactate [extracellular] ⇌ L-lactate [periplasm]. L-lactate diffusion extracellular to periplasm, no gene assigned.
- H+ [periplasm] + L-lactate [periplasm] ⇌ H+ [cytoplasm] + L-lactate [cytoplasm]. L-Lactate Reversible Transport via Proton Symport, periplasmatic, no gene assigned.
- Lactose [extracellular] ⇌ Lactose [periplasm]. Lactose diffusion extracellular to periplasm, no gene assigned.
- ATP [cytoplasm] + H2O [cytoplasm] + Lactose [periplasm] → ADP [cytoplasm] + H+ [cytoplasm] + Lactose [cytoplasm] + phosphate [cytoplasm]. lactose transport via ABC system (import), periplasmatic, no gene assigned.
- H+ [periplasm] + Lactose [periplasm] ⇌ H+ [cytoplasm] + Lactose [cytoplasm]. Lactose transport via proton symport, periplasmatic, no gene assigned.
- L-cysteate(1-) [extracellular] ⇌ L-cysteate(1-) [periplasm]. L-cysteate(1-) diffusion extracellular to periplasm, no gene assigned.
- L-cysteate(1-) [periplasm] + ATP [cytoplasm] + H2O [cytoplasm] → L-cysteate(1-) [cytoplasm] + ADP [cytoplasm] + H+ [cytoplasm] + phosphate [cytoplasm]. L-cysteate transport via ABC system, periplasmatic, no gene assigned.
- L-leucine [extracellular] ⇌ L-leucine [periplasm]. L-leucine diffusion extracellular to periplasm, no gene assigned.
- ATP [cytoplasm] + H2O [cytoplasm] + L-leucine [periplasm] → ADP [cytoplasm] + H+ [cytoplasm] + L-leucine [cytoplasm] + phosphate [cytoplasm]. L-leucine transport via ABC system, periplasmatic, no gene assigned.
- H+ [periplasm] + L-leucine [periplasm] ⇌ H+ [cytoplasm] + L-leucine [cytoplasm]. L-leucine reversible transport via proton symport, periplasmatic, no gene assigned.
- Maltohexaose [extracellular] ⇌ Maltohexaose [periplasm]. Maltohexaose diffusion extracellular to periplasm, no gene assigned.
- ATP [cytoplasm] + H2O [cytoplasm] + Maltohexaose [periplasm] → ADP [cytoplasm] + H+ [cytoplasm] + Maltohexaose [cytoplasm] + phosphate [cytoplasm]. maltohexaose transport via ABC system, periplasmatic, no gene assigned.
- maltotriose [extracellular] ⇌ maltotriose [periplasm]. maltotriose diffusion extracellular to periplasm, no gene assigned.
- ATP [cytoplasm] + H2O [cytoplasm] + maltotriose [periplasm] → ADP [cytoplasm] + H+ [cytoplasm] + maltotriose [cytoplasm] + phosphate [cytoplasm]. Maltotriose transport via ABC system, periplasmatic (EC 3.6.3), no gene assigned.
- Maltose [extracellular] ⇌ Maltose [periplasm]. Maltose diffusion extracellular to periplasm, no gene assigned.
- ATP [cytoplasm] + H2O [cytoplasm] + Maltose [periplasm] → ADP [cytoplasm] + H+ [cytoplasm] + Maltose [cytoplasm] + phosphate [cytoplasm]. maltose transport via ABC system, periplasmatic (EC 3.6.3.19), no gene assigned.
- Maltose [periplasm] + Phosphoenolpyruvate [cytoplasm] → Maltose 6-phosphate [cytoplasm] + Pyruvate [cytoplasm]. maltose transport via PEP:Pyr PTS, periplasmatic, no gene assigned.
- L-malate [extracellular] ⇌ L-malate [periplasm]. (S)-malate(2-) diffusion extracellular to periplasm, no gene assigned.
- L-malate [periplasm] + Sodium [periplasm] ⇌ L-malate [cytoplasm] + Sodium [cytoplasm]. na1[c]/malate symporter, periplasmatic, no gene assigned.
- H+ [periplasm] + L-malate [periplasm] ⇌ H+ [cytoplasm] + L-malate [cytoplasm]. L-malate reversible transport via proton symport, periplasmatic, no gene assigned.
- 2 H+ [periplasm] + L-malate [periplasm] → 2 H+ [cytoplasm] + L-malate [cytoplasm]. Malate transport via proton symport (2 H), periplasmatic, no gene assigned.
- D-Mannose 6-phosphate [extracellular] ⇌ D-Mannose 6-phosphate [periplasm]. D-Mannose 6-phosphate diffusion extracellular to periplasm, no gene assigned.
- D-Mannose 6-phosphate [periplasm] + 2 phosphate [cytoplasm] → D-Mannose 6-phosphate [cytoplasm] + 2 phosphate [periplasm]. Mannose-6-phosphate transport via phosphate antiport, periplasmatic, no gene assigned.
- mannotriose (beta-1,4) [extracellular] ⇌ mannotriose (beta-1,4) [periplasm]. mannotriose (beta-1,4) diffusion extracellular to periplasm, no gene assigned.
- ATP [cytoplasm] + H2O [cytoplasm] + mannotriose (beta-1,4) [periplasm] → ADP [cytoplasm] + H+ [cytoplasm] + mannotriose (beta-1,4) [cytoplasm] + phosphate [cytoplasm]. mannotriose transport via ABC transporter, periplasmatic, no gene assigned.
- D-Mannose [extracellular] ⇌ D-Mannose [periplasm]. D-Mannose diffusion extracellular to periplasm, no gene assigned.
- ATP [cytoplasm] + H2O [cytoplasm] + D-Mannose [periplasm] → ADP [cytoplasm] + H+ [cytoplasm] + D-Mannose [cytoplasm] + phosphate [cytoplasm]. mannose transport via ABC transporter, periplasmatic, no gene assigned.
- D-Mannose [periplasm] + Phosphoenolpyruvate [cytoplasm] → D-Mannose 6-phosphate [cytoplasm] + Pyruvate [cytoplasm]. D-mannose transport via PEP:Pyr PTS, periplasmatic, no gene assigned.
- Melibiose [extracellular] ⇌ Melibiose [periplasm]. Melibiose diffusion extracellular to periplasm, no gene assigned.
- ATP [cytoplasm] + H2O [cytoplasm] + Melibiose [periplasm] → ADP [cytoplasm] + H+ [cytoplasm] + Melibiose [cytoplasm] + phosphate [cytoplasm]. melibiose transport via ABC system (import), periplasmatic, no gene assigned.
- H+ [periplasm] + Melibiose [periplasm] ⇌ H+ [cytoplasm] + Melibiose [cytoplasm]. Melibiose transport in via symport, reversible, periplasmatic, no gene assigned.
- methanol [extracellular] ⇌ methanol [periplasm]. methanol diffusion extracellular to periplasm, no gene assigned.
- methanol [periplasm] ⇌ methanol [cytoplasm]. Methanol Diffusion, periplasmatic, no gene assigned.
- L-methionyl-L-alanine [extracellular] ⇌ L-methionyl-L-alanine [periplasm]. L-methionyl-L-alanine diffusion extracellular to periplasm, no gene assigned.
- ATP [cytoplasm] + H2O [cytoplasm] + L-methionyl-L-alanine [periplasm] → ADP [cytoplasm] + H+ [cytoplasm] + L-methionyl-L-alanine [cytoplasm] + phosphate [cytoplasm]. L-methionyl-L-alanine transport via ABC system, periplasmatic, no gene assigned.
- L-methionine-R-sulfoxide [extracellular] ⇌ L-methionine-R-sulfoxide [periplasm]. L-methionine-R-sulfoxide diffusion extracellular to periplasm, no gene assigned.
- ATP [cytoplasm] + H2O [cytoplasm] + L-methionine-R-sulfoxide [periplasm] → ADP [cytoplasm] + H+ [cytoplasm] + L-methionine-R-sulfoxide [cytoplasm] + phosphate [cytoplasm]. L-methionine R-oxide transport via ABC system, periplasmatic, no gene assigned.
- L-Methionine Sulfoxide [extracellular] ⇌ L-Methionine Sulfoxide [periplasm]. L-Methionine Sulfoxide diffusion extracellular to periplasm, no gene assigned.
- ATP [cytoplasm] + H2O [cytoplasm] + L-Methionine Sulfoxide [periplasm] → ADP [cytoplasm] + H+ [cytoplasm] + L-Methionine Sulfoxide [cytoplasm] + phosphate [cytoplasm]. L-methionine S-oxide transport via ABC system, periplasmatic, no gene assigned.
- D-Methionine [extracellular] ⇌ D-Methionine [periplasm]. D-Methionine diffusion extracellular to periplasm, no gene assigned.
- ATP [cytoplasm] + H2O [cytoplasm] + D-Methionine [periplasm] → ADP [cytoplasm] + H+ [cytoplasm] + D-Methionine [cytoplasm] + phosphate [cytoplasm]. D-methionine transport via ABC system, periplasmatic, no gene assigned.
- L-methionine [extracellular] ⇌ L-methionine [periplasm]. L-methionine diffusion extracellular to periplasm, no gene assigned.
- ATP [cytoplasm] + H2O [cytoplasm] + L-methionine [periplasm] → ADP [cytoplasm] + H+ [cytoplasm] + L-methionine [cytoplasm] + phosphate [cytoplasm]. L-methionine transport via ABC system, periplasmatic, no gene assigned.
- magnesium [extracellular] ⇌ magnesium [periplasm]. magnesium diffusion extracellular to periplasm, no gene assigned.
- ATP [cytoplasm] + H2O [cytoplasm] + magnesium [periplasm] → ADP [cytoplasm] + H+ [cytoplasm] + magnesium [cytoplasm] + phosphate [cytoplasm]. magnesium transport via ABC system, periplasmatic, no gene assigned.
- magnesium [cytoplasm] ⇌ magnesium [periplasm]. magnesium transport in/out via permease (no H+), periplasmatic, no gene assigned.
- methylammonium [cytoplasm] ⇌ methylammonium [periplasm]. Facilitated Diffusion via Aquaporin into Extracellular Space, periplasmatic, no gene assigned.
- methylammonium [extracellular] ⇌ methylammonium [periplasm]. methylammonium diffusion extracellular to periplasm, no gene assigned.
- Mn2+ [extracellular] ⇌ Mn2+ [periplasm]. Mn2+ diffusion extracellular to periplasm, no gene assigned.
- ATP [cytoplasm] + H2O [cytoplasm] + Mn2+ [periplasm] → ADP [cytoplasm] + H+ [cytoplasm] + Mn2+ [cytoplasm] + phosphate [cytoplasm]. manganese transport via ABC system, periplasmatic, no gene assigned.
- H+ [periplasm] + Mn2+ [periplasm] → H+ [cytoplasm] + Mn2+ [cytoplasm]. manganese transport in via proton symport, periplasmatic, no gene assigned.
- D-Mannitol [extracellular] ⇌ D-Mannitol [periplasm]. D-Mannitol diffusion extracellular to periplasm, no gene assigned.
- D-Mannitol [periplasm] + Phosphoenolpyruvate [cytoplasm] → D-Mannitol 1-phosphate [cytoplasm] + Pyruvate [cytoplasm]. mannitol transport via PEP:Pyr PTS, periplasmatic, no gene assigned.
- 3-(n-Morpholino)Propanesulfonic Acid [extracellular] ⇌ 3-(n-Morpholino)Propanesulfonic Acid [periplasm]. 3-(n-Morpholino)Propanesulfonic Acid diffusion extracellular to periplasm, no gene assigned.
- ATP [cytoplasm] + H2O [cytoplasm] + 3-(n-Morpholino)Propanesulfonic Acid [periplasm] → ADP [cytoplasm] + H+ [cytoplasm] + 3-(n-Morpholino)Propanesulfonic Acid [cytoplasm] + phosphate [cytoplasm]. MOPS transport via ABC system, periplasmatic, no gene assigned.
- Menaquinone 8 [extracellular] ⇌ Menaquinone 8 [periplasm]. Menaquinone 8 diffusion extracellular to periplasm, no gene assigned.
- methanesulfonate [extracellular] ⇌ methanesulfonate [periplasm]. methanesulfonate diffusion extracellular to periplasm, no gene assigned.
- ATP [cytoplasm] + H2O [cytoplasm] + methanesulfonate [periplasm] → ADP [cytoplasm] + H+ [cytoplasm] + methanesulfonate [cytoplasm] + phosphate [cytoplasm]. methanesulfonate transport via ABC system (periplasm), periplasmatic, no gene assigned.
- Sodium [extracellular] ⇌ Sodium [periplasm]. Sodium diffusion extracellular to periplasm, no gene assigned.
- H+ [cytoplasm] + Nicotinate [cytoplasm] ⇌ H+ [periplasm] + Nicotinate [periplasm]. Nicotinic acid transport by proton symport reversible, periplasmatic, no gene assigned.
- Nicotinate [extracellular] ⇌ Nicotinate [periplasm]. Nicotinate diffusion extracellular to periplasm, no gene assigned.
- H+ [periplasm] + Sodium [cytoplasm] → H+ [cytoplasm] + Sodium [periplasm]. sodium transport out via proton antiport, periplasmatic, no gene assigned.
- H+ [cytoplasm] + Nicotinamide [cytoplasm] ⇌ H+ [periplasm] + Nicotinamide [periplasm]. Nicotinamide transport by proton symport reversible, periplasmatic, no gene assigned.
- Nicotinamide [extracellular] ⇌ Nicotinamide [periplasm]. Nicotinamide diffusion extracellular to periplasm, no gene assigned.
- Ammonium [periplasm] ⇌ Ammonium [cytoplasm]. Transport of Ammonium ion, periplasmatic, no gene assigned.
- Ammonium [extracellular] ⇌ Ammonium [periplasm]. Ammonium diffusion extracellular to periplasm, no gene assigned.
- nickel [extracellular] ⇌ nickel [periplasm]. nickel diffusion extracellular to periplasm, no gene assigned.
- ATP [cytoplasm] + H2O [cytoplasm] + nickel [periplasm] → ADP [cytoplasm] + H+ [cytoplasm] + nickel [cytoplasm] + phosphate [cytoplasm]. nickel transport via ABC system, periplasmatic, no gene assigned.
- NMN [extracellular] ⇌ NMN [periplasm]. NMN diffusion extracellular to periplasm, no gene assigned.
- NMN [periplasm] → NMN [cytoplasm]. NMN permease, periplasmatic, no gene assigned.
- Nitrite [extracellular] ⇌ Nitrite [periplasm]. Nitrite diffusion extracellular to periplasm, no gene assigned.
- H+ [periplasm] + Nitrite [periplasm] ⇌ H+ [cytoplasm] + Nitrite [cytoplasm]. nitrite transport in via proton symport, reversible, periplasmatic, no gene assigned.
- Nitrate [extracellular] ⇌ Nitrate [periplasm]. Nitrate diffusion extracellular to periplasm, no gene assigned.
- ATP [cytoplasm] + H2O [cytoplasm] + Nitrate [periplasm] → ADP [cytoplasm] + H+ [cytoplasm] + Nitrate [cytoplasm] + phosphate [cytoplasm]. nitrate transport via ABC system, periplasmatic (EC 3.6.3.26), no gene assigned.
- O2 [periplasm] → O2 [cytoplasm]. O2 transport in via diffusion, periplasmatic, no gene assigned.
- O2 [extracellular] ⇌ O2 [periplasm]. O2 diffusion extracellular to periplasm, no gene assigned.
- octadecanoate (n-C18:0) [extracellular] ⇌ octadecanoate (n-C18:0) [periplasm]. octadecanoate (n-C18:0) diffusion extracellular to periplasm, no gene assigned.
- H+ [periplasm] + octadecanoate (n-C18:0) [periplasm] → H+ [cytoplasm] + octadecanoate (n-C18:0) [cytoplasm]. Octadecanoate transport via proton symport, periplasmatic, no gene assigned.
- oxalate(2-) [cytoplasm] → oxalate(2-) [periplasm]. Oxalate secretion by diffusion, periplasmatic, no gene assigned.
- oxalate(2-) [extracellular] ⇌ oxalate(2-) [periplasm]. oxalate(2-) diffusion extracellular to periplasm, no gene assigned.
- Lead [extracellular] ⇌ Lead [periplasm]. Lead diffusion extracellular to periplasm, no gene assigned.
- ATP [cytoplasm] + H2O [cytoplasm] + Lead [cytoplasm] → ADP [cytoplasm] + H+ [cytoplasm] + Lead [periplasm] + phosphate [cytoplasm]. Lead (Pb+2) ABC transporter, periplasmatic, no gene assigned.
- Protoheme [extracellular] ⇌ Protoheme [periplasm]. Protoheme diffusion extracellular to periplasm, no gene assigned.
- ATP [cytoplasm] + H2O [cytoplasm] + Protoheme [periplasm] → ADP [cytoplasm] + H+ [cytoplasm] + Protoheme [cytoplasm] + phosphate [cytoplasm]. Heme transport via ABC system, periplasmatic, no gene assigned.
- L-phenylalanine [extracellular] ⇌ L-phenylalanine [periplasm]. L-phenylalanine diffusion extracellular to periplasm, no gene assigned.
- H+ [periplasm] + L-phenylalanine [periplasm] ⇌ H+ [cytoplasm] + L-phenylalanine [cytoplasm]. L-phenylalanine reversible transport via proton symport, periplasmatic, no gene assigned.
- ATP [cytoplasm] + H2O [cytoplasm] + phosphate [periplasm] → ADP [cytoplasm] + H+ [cytoplasm] + 2 phosphate [cytoplasm]. phosphate transport via ABC system, periplasmatic, no gene assigned.
- H+ [periplasm] + phosphate [periplasm] → H+ [cytoplasm] + phosphate [cytoplasm]. PIt6b irreversible, periplasmatic, no gene assigned.
- 3 Sodium [periplasm] + phosphate [periplasm] → 3 Sodium [cytoplasm] + phosphate [cytoplasm]. PIt7ir, periplasmatic, no gene assigned.
- phosphate [extracellular] ⇌ phosphate [periplasm]. hydrogenphosphate diffusion extracellular to periplasm, no gene assigned.
- (R)-Pantothenate [extracellular] ⇌ (R)-Pantothenate [periplasm]. (R)-Pantothenate diffusion extracellular to periplasm, no gene assigned.
- Sodium [periplasm] + (R)-Pantothenate [periplasm] → Sodium [cytoplasm] + (R)-Pantothenate [cytoplasm]. Pantothenate sodium symporter, periplasmatic, no gene assigned.
- H+ [cytoplasm] + Diphosphate [cytoplasm] → H+ [periplasm] + Diphosphate [periplasm]. Diphosphate export via proton symport, periplasmatic, no gene assigned.
- Diphosphate [extracellular] ⇌ Diphosphate [periplasm]. Diphosphate diffusion extracellular to periplasm, no gene assigned.
- Phenylpropanoate [extracellular] ⇌ Phenylpropanoate [periplasm]. Phenylpropanoate diffusion extracellular to periplasm, no gene assigned.
- H+ [periplasm] + Phenylpropanoate [periplasm] ⇌ H+ [cytoplasm] + Phenylpropanoate [cytoplasm]. 3-phenylpropionate transport via proton symport, reversible, periplasmatic, no gene assigned.
- L-proline [extracellular] ⇌ L-proline [periplasm]. L-proline diffusion extracellular to periplasm, no gene assigned.
- L-proline [periplasm] ⇌ L-proline [cytoplasm]. Transport of Proline via Pat4, periplasmatic, no gene assigned.
- ATP [cytoplasm] + H2O [cytoplasm] + L-proline [periplasm] → ADP [cytoplasm] + H+ [cytoplasm] + phosphate [cytoplasm] + L-proline [cytoplasm]. L-proline transport via ABC system, periplasmatic, no gene assigned.
- H+ [periplasm] + L-proline [periplasm] → H+ [cytoplasm] + L-proline [cytoplasm]. L proline transport in via proton symport, periplasmatic, no gene assigned.
- Sodium [periplasm] + L-proline [periplasm] → Sodium [cytoplasm] + L-proline [cytoplasm]. Na+/Proline-L Symporter, periplasmatic, no gene assigned.
- Putrescine [extracellular] ⇌ Putrescine [periplasm]. Putrescine diffusion extracellular to periplasm, no gene assigned.
- ATP [cytoplasm] + H2O [cytoplasm] + Putrescine [periplasm] → ADP [cytoplasm] + H+ [cytoplasm] + phosphate [cytoplasm] + Putrescine [cytoplasm]. Putrescine-ABC transport, periplasmatic (EC 3.6.3.31), no gene assigned.
- Ubiquinone-8 [extracellular] ⇌ Ubiquinone-8 [periplasm]. Ubiquinone-8 diffusion extracellular to periplasm, no gene assigned.
- Raffinose [extracellular] ⇌ Raffinose [periplasm]. Raffinose diffusion extracellular to periplasm, no gene assigned.
- ATP [cytoplasm] + H2O [cytoplasm] + Raffinose [periplasm] → ADP [cytoplasm] + H+ [cytoplasm] + phosphate [cytoplasm] + Raffinose [cytoplasm]. raffinose transport via ABC system (import), periplasmatic, no gene assigned.
- Riboflavin [extracellular] ⇌ Riboflavin [periplasm]. Riboflavin diffusion extracellular to periplasm, no gene assigned.
- H+ [periplasm] + Riboflavin [periplasm] ⇌ H+ [cytoplasm] + Riboflavin [cytoplasm]. riboflavin transport in via proton symport reversible, periplasmatic, no gene assigned.
- D-ribose [extracellular] ⇌ D-ribose [periplasm]. D-ribose diffusion extracellular to periplasm, no gene assigned.
- ATP [cytoplasm] + H2O [cytoplasm] + D-ribose [periplasm] → ADP [cytoplasm] + H+ [cytoplasm] + phosphate [cytoplasm] + D-ribose [cytoplasm]. D-ribose transport via ABC system, periplasmatic (EC 3.6.3.17), no gene assigned.
- ATP [cytoplasm] + H2O [cytoplasm] + D-ribose [cytoplasm] → ADP [cytoplasm] + H+ [cytoplasm] + phosphate [cytoplasm] + D-ribose [periplasm]. D-ribose transport out via ABC system, periplasmatic, no gene assigned.
- L-Rhamnose [extracellular] ⇌ L-Rhamnose [periplasm]. L-Rhamnose diffusion extracellular to periplasm, no gene assigned.
- H+ [periplasm] + L-Rhamnose [periplasm] ⇌ H+ [cytoplasm] + L-Rhamnose [cytoplasm]. L-rhamnose transport via proton symport, periplasmatic, no gene assigned.
- Salicin [extracellular] ⇌ Salicin [periplasm]. Salicin diffusion extracellular to periplasm, no gene assigned.
- Phosphoenolpyruvate [cytoplasm] + Salicin [periplasm] → Pyruvate [cytoplasm] + Salicin 6-phosphate [cytoplasm]. salicin transport via PEP:Pyr PTS, periplasmatic, no gene assigned.
- D-glucitol [extracellular] ⇌ D-glucitol [periplasm]. D-glucitol diffusion extracellular to periplasm, no gene assigned.
- Phosphoenolpyruvate [cytoplasm] + D-glucitol [periplasm] → Pyruvate [cytoplasm] + D-Sorbitol 6-phosphate [cytoplasm]. D sorbitol transport via PEPPyr PTS, periplasmatic, no gene assigned.
- D-serine [extracellular] ⇌ D-serine [periplasm]. D-serine diffusion extracellular to periplasm, no gene assigned.
- H+ [periplasm] + D-serine [periplasm] ⇌ H+ [cytoplasm] + D-serine [cytoplasm]. d_Serine transport via proton symport, periplasmatic, no gene assigned.
- L-serine [extracellular] ⇌ L-serine [periplasm]. L-serine diffusion extracellular to periplasm, no gene assigned.
- H+ [periplasm] + L-serine [periplasm] ⇌ H+ [cytoplasm] + L-serine [cytoplasm]. L-serine reversible transport via proton symport, periplasmatic, no gene assigned.
- Siroheme [extracellular] ⇌ Siroheme [periplasm]. Siroheme diffusion extracellular to periplasm, no gene assigned.
- ATP [cytoplasm] + H2O [cytoplasm] + Siroheme [periplasm] → ADP [cytoplasm] + H+ [cytoplasm] + phosphate [cytoplasm] + Siroheme [cytoplasm]. Siroheme transport via ABC system, periplasmatic, no gene assigned.
- sulfate [extracellular] ⇌ sulfate [periplasm]. sulfate diffusion extracellular to periplasm, no gene assigned.
- H+ [periplasm] + sulfate [periplasm] ⇌ H+ [cytoplasm] + sulfate [cytoplasm]. sulfate transport in via proton symport, periplasmatic, no gene assigned.
- ATP [cytoplasm] + H2O [cytoplasm] + sulfate [periplasm] → ADP [cytoplasm] + H+ [cytoplasm] + phosphate [cytoplasm] + sulfate [cytoplasm]. sulfate transport via ABC system, periplasmatic (EC 3.6.3.25), no gene assigned.
- Spermidine [extracellular] ⇌ Spermidine [periplasm]. Spermidine diffusion extracellular to periplasm, no gene assigned.
- ATP [cytoplasm] + H2O [cytoplasm] + Spermidine [periplasm] → ADP [cytoplasm] + H+ [cytoplasm] + phosphate [cytoplasm] + Spermidine [cytoplasm]. spermidine transport via ABC system, periplasmatic (EC 3.6.3.31), no gene assigned.
- L-Sorbose [extracellular] ⇌ L-Sorbose [periplasm]. L-Sorbose diffusion extracellular to periplasm, no gene assigned.
- ATP [cytoplasm] + H2O [cytoplasm] + L-Sorbose [periplasm] → ADP [cytoplasm] + H+ [cytoplasm] + phosphate [cytoplasm] + L-Sorbose [cytoplasm]. L-sorbose transport via ABC system, periplasmatic, no gene assigned.
- Stachyose [extracellular] ⇌ Stachyose [periplasm]. Stachyose diffusion extracellular to periplasm, no gene assigned.
- ATP [cytoplasm] + H2O [cytoplasm] + Stachyose [periplasm] → ADP [cytoplasm] + H+ [cytoplasm] + phosphate [cytoplasm] + Stachyose [cytoplasm]. stachyose transport via ABC system (import), periplasmatic, no gene assigned.
- Succinate [extracellular] ⇌ Succinate [periplasm]. Succinate diffusion extracellular to periplasm, no gene assigned.
- 2 H+ [periplasm] + Succinate [periplasm] → 2 H+ [cytoplasm] + Succinate [cytoplasm]. succinate transport via proton symport (2 H), periplasmatic, no gene assigned.
- Succinate [cytoplasm] ⇌ Succinate [periplasm]. Succinate transport via diffusion, periplasmatic, no gene assigned.
- 3 H+ [periplasm] + Succinate [periplasm] → 3 H+ [cytoplasm] + Succinate [cytoplasm]. Succintate transport via proton symport (3 H), periplasmatic, no gene assigned.
- Sucrose [extracellular] ⇌ Sucrose [periplasm]. Sucrose diffusion extracellular to periplasm, no gene assigned.
- Phosphoenolpyruvate [cytoplasm] + Sucrose [periplasm] → Pyruvate [cytoplasm] + Sucrose 6-phosphate [cytoplasm]. sucrose transport via PEP:Pyr PTS, periplasmatic, no gene assigned.
- sulfoacetate [extracellular] ⇌ sulfoacetate [periplasm]. sulfoacetate diffusion extracellular to periplasm, no gene assigned.
- ATP [cytoplasm] + H2O [cytoplasm] + sulfoacetate [periplasm] → ADP [cytoplasm] + H+ [cytoplasm] + phosphate [cytoplasm] + sulfoacetate [cytoplasm]. sulfoacetate transport via ABC system, periplasmatic, no gene assigned.
- Taurine [extracellular] ⇌ Taurine [periplasm]. Taurine diffusion extracellular to periplasm, no gene assigned.
- ATP [cytoplasm] + H2O [cytoplasm] + Taurine [periplasm] → ADP [cytoplasm] + H+ [cytoplasm] + phosphate [cytoplasm] + Taurine [cytoplasm]. taurine transport via ABC system, periplasmatic (EC 3.6.3.36), no gene assigned.
- Thiamin [extracellular] ⇌ Thiamin [periplasm]. Thiamin diffusion extracellular to periplasm, no gene assigned.
- ATP [cytoplasm] + H2O [cytoplasm] + Thiamin [periplasm] → ADP [cytoplasm] + H+ [cytoplasm] + phosphate [cytoplasm] + Thiamin [cytoplasm]. thiamine transport via ABC system, periplasmatic, no gene assigned.
- H+ [cytoplasm] + Thiamin [periplasm] ⇌ H+ [periplasm] + Thiamin [cytoplasm]. Thiamine Transport in via Proton Antiport, periplasmatic, no gene assigned.
- L-threonine [extracellular] ⇌ L-threonine [periplasm]. L-threonine diffusion extracellular to periplasm, no gene assigned.
- H+ [periplasm] + L-threonine [periplasm] ⇌ H+ [cytoplasm] + L-threonine [cytoplasm]. L-threonine reversible transport via proton symport, periplasmatic, no gene assigned.
- Thymidine [extracellular] ⇌ Thymidine [periplasm]. Thymidine diffusion extracellular to periplasm, no gene assigned.
- H+ [periplasm] + Thymidine [periplasm] ⇌ H+ [cytoplasm] + Thymidine [cytoplasm]. Thymidine Transport in via Proton Symport Reversible, periplasmatic, no gene assigned.
- Trimethylamine N-oxide [extracellular] ⇌ Trimethylamine N-oxide [periplasm]. Trimethylamine N-oxide diffusion extracellular to periplasm, no gene assigned.
- trimethylamine [extracellular] ⇌ trimethylamine [periplasm]. trimethylamine diffusion extracellular to periplasm, no gene assigned.
- H+ [periplasm] + trimethylamine [periplasm] ⇌ H+ [cytoplasm] + trimethylamine [cytoplasm]. Trimethylamine transport via proton symport, reversible, periplasmatic, no gene assigned.
- Trehalose [extracellular] ⇌ Trehalose [periplasm]. Trehalose diffusion extracellular to periplasm, no gene assigned.
- Phosphoenolpyruvate [cytoplasm] + Trehalose [periplasm] → Pyruvate [cytoplasm] + alpha,alpha-Trehalose 6-phosphate [cytoplasm]. trehalose transport via PEP:Pyr PTS, periplasmatic (EC 2.7.1.69), no gene assigned.
- L-tryptophan [extracellular] ⇌ L-tryptophan [periplasm]. L-tryptophan diffusion extracellular to periplasm, no gene assigned.
- H+ [periplasm] + L-tryptophan [periplasm] ⇌ H+ [cytoplasm] + L-tryptophan [cytoplasm]. L-tryptophan reversible transport via proton symport, periplasmatic, no gene assigned.
- thiosulfate(2-) [extracellular] ⇌ thiosulfate(2-) [periplasm]. thiosulfate(2-) diffusion extracellular to periplasm, no gene assigned.
- ATP [cytoplasm] + H2O [cytoplasm] + thiosulfate(2-) [periplasm] → ADP [cytoplasm] + H+ [cytoplasm] + phosphate [cytoplasm] + thiosulfate(2-) [cytoplasm]. thiosulfate transport via ABC system, periplasmatic (EC 3.6.3.25), no gene assigned.
- tetradecanoate (n-C14:0) [extracellular] ⇌ tetradecanoate (n-C14:0) [periplasm]. tetradecanoate (n-C14:0) diffusion extracellular to periplasm, no gene assigned.
- H+ [periplasm] + tetradecanoate (n-C14:0) [periplasm] → H+ [cytoplasm] + tetradecanoate (n-C14:0) [cytoplasm]. Tetradecanoate transport via proton symport, periplasmatic, no gene assigned.
- Tyramine [extracellular] ⇌ Tyramine [periplasm]. tyraminium diffusion extracellular to periplasm, no gene assigned.
- H+ [periplasm] + Tyramine [periplasm] ⇌ H+ [cytoplasm] + Tyramine [cytoplasm]. Tyramine transport in via proton symport reversible, periplasmatic, no gene assigned.
- L-tyrosine [extracellular] ⇌ L-tyrosine [periplasm]. L-tyrosine diffusion extracellular to periplasm, no gene assigned.
- H+ [periplasm] + L-tyrosine [periplasm] ⇌ H+ [cytoplasm] + L-tyrosine [cytoplasm]. L-tyrosine reversible transport via proton symport, periplasmatic, no gene assigned.
- uracil [extracellular] ⇌ uracil [periplasm]. uracil diffusion extracellular to periplasm, no gene assigned.
- H+ [periplasm] + uracil [periplasm] → H+ [cytoplasm] + uracil [cytoplasm]. uracil transport in via proton symport, periplasmatic, no gene assigned.
- Urea [extracellular] ⇌ Urea [periplasm]. Urea diffusion extracellular to periplasm, no gene assigned.
- Urea [periplasm] ⇌ Urea [cytoplasm]. Urea Transport via Facilitate Diffusion, periplasmatic, no gene assigned.
- Uridine [extracellular] ⇌ Uridine [periplasm]. Uridine diffusion extracellular to periplasm, no gene assigned.
- H+ [periplasm] + Uridine [periplasm] ⇌ H+ [cytoplasm] + Uridine [cytoplasm]. Uridine Transport in via Proton Symport Reversible, periplasmatic, no gene assigned.
- L-valine [extracellular] ⇌ L-valine [periplasm]. L-valine diffusion extracellular to periplasm, no gene assigned.
- ATP [cytoplasm] + H2O [cytoplasm] + L-valine [periplasm] → ADP [cytoplasm] + H+ [cytoplasm] + phosphate [cytoplasm] + L-valine [cytoplasm]. L-valine transport via ABC system, periplasmatic, no gene assigned.
- H+ [periplasm] + L-valine [periplasm] ⇌ H+ [cytoplasm] + L-valine [cytoplasm]. L-valine reversible transport via proton symport, periplasmatic, no gene assigned.
- Xanthine [extracellular] ⇌ Xanthine [periplasm]. Xanthine diffusion extracellular to periplasm, no gene assigned.
- H+ [periplasm] + Xanthine [periplasm] → H+ [cytoplasm] + Xanthine [cytoplasm]. xanthine transport in via proton symport, periplasmatic, no gene assigned.
- Xylooligosaccharide, xylotetraose [extracellular] ⇌ Xylooligosaccharide, xylotetraose [periplasm]. Xylooligosaccharide, xylotetraose diffusion extracellular to periplasm, no gene assigned.
- ATP [cytoplasm] + H2O [cytoplasm] + Xylooligosaccharide, xylotetraose [periplasm] → ADP [cytoplasm] + H+ [cytoplasm] + phosphate [cytoplasm] + Xylooligosaccharide, xylotetraose [cytoplasm]. Xylotetraose transport via ABC system, periplasmatic, no gene assigned.
- aldehydo-D-xylose [extracellular] ⇌ aldehydo-D-xylose [periplasm]. aldehydo-D-xylose diffusion extracellular to periplasm, no gene assigned.
- ATP [cytoplasm] + H2O [cytoplasm] + aldehydo-D-xylose [periplasm] → ADP [cytoplasm] + H+ [cytoplasm] + phosphate [cytoplasm] + aldehydo-D-xylose [cytoplasm]. D-xylose transport via ABC system, periplasmatic, no gene assigned.
- aldehydo-D-xylose [periplasm] ⇌ aldehydo-D-xylose [cytoplasm]. D-Xylose Reversible Transport, periplasmatic, no gene assigned.
- Zinc [extracellular] ⇌ Zinc [periplasm]. Zinc diffusion extracellular to periplasm, no gene assigned.
- ATP [cytoplasm] + H2O [cytoplasm] + Zinc [periplasm] → ADP [cytoplasm] + H+ [cytoplasm] + phosphate [cytoplasm] + Zinc [cytoplasm]. zinc transport via ABC system, periplasmatic (EC 3.6.3.5), no gene assigned.

Subsystem: Transport, periplasmatic